Organism: Aquilegia oxysepala
Source: MapMan bin assignment (PLAZA 5.0)

Genes assigned to this bin (4):
Aqoxy2G03904 Aqoxy5G02012 Aqoxy5G03456 Aqoxy7G03622

MapMan bin: Carbohydrate metabolism > sucrose metabolism > biosynthesis > sucrose-phosphate synthase
Identifier: 3.1.2.7
Parent bin: Carbohydrate metabolism > sucrose metabolism > biosynthesis
